Ergosterol biosynthesis in Mucor circinelloides 1006PhL

Class: Steroid metabolism. Proteins placed by automatic annotation (unreviewed entries).

Other members. Genes: HMPREF1544_10463 (S2IZS5)
